Pyrimidine metabolism in Rubinisphaera brasiliensis DSM 5305
Subsystem of EMBL GEMs Rubinisphaera brasiliensis DSM 5305, a genome-scale metabolic model of Rubinisphaera brasiliensis DSM 5305. It holds 3 reactions and 3 genes.
The model file names no subsystems; reactions are grouped by the subsystem or pathway that their identifiers have in BiGG, VMH, KEGG or MetaCyc, so a group may be only a fragment of its pathway.

1. DCTP deaminase, EC 3.5.4.13
   CTP + H+ + H2O => Ammonium + UTP  (cytosol)
   Genes: WP_013626469.1

2. Pyruvate kinase(5), EC 2.7.1.40
   H+ + IDP + Phosphoenolpyruvate => ITP + Pyruvate  (cytosol)
   Genes: WP_013626832.1

3. Thymidylate synthase (FAD dependent), EC 2.1.1.148
   DUMP + H+ + 5,10-Methylenetetrahydrofolate + Nicotinamide adenine dinucleotide phosphate - reduced => DTMP + Nicotinamide adenine dinucleotide phosphate + 5,6,7,8-Tetrahydrofolate  (cytosol)
   Genes: WP_013627159.1